Pathway: Transcriptional misregulation in cancer - Colobus angolensis palliatus (Angola colobus)
KEGG pathway cang05202
Organism: Colobus angolensis palliatus (Angola colobus) (Eukaryotes > Animals > Mammals > Primates)
Projected from a reference pathway through KEGG orthologs, so not all of it need apply to this organism.
Class: Human Diseases > Cancer: overview

Interactions and regulation (reference wiring, genes placed by orthology):
  SP1 binds ZBTB17.
  LYL1 binds TCF3.
  SPI1 induces expression of CD14, ITGAM and FCGR1A.
  RXRA/RXRB/RXRG binds PPARG.
  SIN3A binds NCOR1.
  NFKBIZ binds NFKB1/RELA.

Genes:
  HPGD (105524374): 15-hydroxyprostaglandin dehydrogenase [NAD(+)] isoform X1 [K00069; EC 1.1.1.141]
  FUT8 (105517263): alpha-(1,6)-fucosyltransferase isoform X1 [K00717; EC 2.4.1.68]
  ELANE (105527607): neutrophil elastase [K01327; EC 3.4.21.37]
  PLAT (105525126): tissue-type plasminogen activator isoform X1 [K01343; EC 3.4.21.68]
  PLAU (105502030): urokinase-type plasminogen activator isoform X1 [K01348; EC 3.4.21.73]
  105503703: granzyme B isoform X1 [K01353; EC 3.4.21.79]
  MMP3 (105500946): stromelysin-1 [K01394; EC 3.4.24.17]
  MMP9 (105502407): matrix metalloproteinase-9 [K01403; EC 3.4.24.35]
  WNT16 (105508531): protein Wnt-16 [K01558]
  BAX (105514789): apoptosis regulator BAX isoform X1 [K02159]
  BCL2A1 (105509227): hematopoietic Bcl-2-related protein A1 [K02162]
  CDK9 (105504071): cyclin-dependent kinase 9 [K02211; EC 2.7.11.22, 2.7.11.23]
  NFKB1 (105512675): nuclear factor NF-kappa-B p105 subunit [K02580]
  NGFR (105524594): tumor necrosis factor receptor superfamily member 16 isoform X1 [K02583]
  PER2 (105502905): period circadian protein 2 [K02633]
  CD40 (105502405): tumor necrosis factor receptor superfamily member 5 isoform X1 [K03160]
  TRAF1 (105501437): TNF receptor-associated factor 1 [K03172]
  NTRK1 (105502088): high affinity nerve growth factor receptor isoform X1 [K03176; EC 2.7.10.1]
  ETV7 (105514170): ETS translocation variant 6/7 [K03211]
  ETV6 (105520136): ETS translocation variant 6/7 [K03211]
  POLK (105524119): DNA polymerase kappa [K03511; EC 2.7.7.7]
  PDGFA (105522469): platelet-derived growth factor subunit A [K04359]
  105523014: uncharacterized protein LOC105523014 isoform X1 [K04376]
  MYC (105509076): myc proto-oncogene protein [K04377]
  IL1R2 (105522166): interleukin-1 receptor type 2 [K04387]
  TGFBR2 (105525773): TGF-beta receptor type-2 isoform X1 [K04388; EC 2.7.11.30]
  CD14 (105510062): monocyte differentiation antigen CD14 isoform X1 [K04391]
  GADD45A (105508083): growth arrest and DNA damage-inducible protein GADD45 alpha isoform X1 [K04402]
  GADD45G (105516011): growth arrest and DNA damage-inducible protein GADD45 gamma [K04402]
  GADD45B (105527649): growth arrest and DNA damage-inducible protein GADD45 beta isoform X1 [K04402]
  TP53 (105523626): cellular tumor antigen p53 isoform X1 [K04451]
  DDIT3 (105500505): DNA damage-inducible transcript 3 protein isoform X1 [K04452]
  MAX (105517267): protein max isoform X1 [K04453]
  105526262: LOW QUALITY PROTEIN: protein max-like [K04453]
  MEF2C (105513391): myocyte-specific enhancer factor 2C isoform X1 [K04454]
  BCL2L1 (105524720): bcl-2-like protein 1 [K04570]
  NCOR1 (105523186): nuclear receptor co-repressor 1 [K04650]
  SMAD1 (105522424): mothers against decapentaplegic homolog 1 [K04676]
  SP1 (105503673): transcription factor Sp1 [K04684]
  ATM (105500980): serine-protein kinase ATM [K04728; EC 2.7.11.1]
  RELA (105512156): transcription factor p65 [K04735]
  IL3 (105518178): interleukin-3 [K04736]
  IL2RB (105527810): interleukin-2 receptor subunit beta isoform X1 [K05069]
  IGF1R (105523056): insulin-like growth factor 1 receptor [K05087; EC 2.7.10.1]
  CSF1R (105504224): macrophage colony-stimulating factor 1 receptor [K05090; EC 2.7.10.1]
  FLT3 (105523475): receptor-type tyrosine-protein kinase FLT3 isoform X1 [K05092; EC 2.7.10.1]
  105524018: vascular endothelial growth factor receptor 1 [K05096; EC 2.7.10.1]
  MET (105508514): hepatocyte growth factor receptor [K05099; EC 2.7.10.1]
  GRIA3 (105526257): glutamate receptor 3 [K05199]
  IL6 (105513330): interleukin-6 isoform X1 [K05405]
  CD86 (105518008): T-lymphocyte activation antigen CD86 isoform X1 [K05413]
  CSF2 (105518179): granulocyte-macrophage colony-stimulating factor [K05427]
  IGF1 (105506748): insulin-like growth factor I isoform X1 [K05459]
  PTK2 (105509031): focal adhesion kinase 1 [K05725; EC 2.7.10.2]
  PTCRA (105524932): pre T-cell antigen receptor alpha [K06056]
  HDAC2 (105506760): histone deacetylase 2 isoform X1 [K06067; EC 3.5.1.98]
  HDAC1 (105521274): histone deacetylase 1 [K06067; EC 3.5.1.98]
  ITGAM (105505711): integrin alpha-M isoform X1 [K06461]
  FCGR1A (105526277): high affinity immunoglobulin gamma Fc receptor I isoform X1 [K06498]
  PROM1 (105516586): prominin-1 [K06532]
  TSPAN7 (105511863): tetraspanin-7 isoform X1 [K06571]
  ITGB7 (105503578): integrin beta-7 [K06590]
  CDKN2C (105500653): cyclin-dependent kinase inhibitor 2C [K06622]
  CDKN1B (105520264): cyclin-dependent kinase inhibitor 1B isoform X1 [K06624]
  CDKN1A (105514162): cyclin-dependent kinase inhibitor 1 isoform X1 [K06625]
  CCNA1 (105512542): cyclin-A1 isoform X1 [K06627]
  CCNA2 (105516411): cyclin-A2 [K06627]
  MDM2 (105502659): E3 ubiquitin-protein ligase Mdm2 isoform X1 [K06643; EC 2.3.2.27]
  105509184: putative V-set and immunoglobulin domain-containing-like protein IGHV4OR15-8 [K06856]
  105525086: putative V-set and immunoglobulin domain-containing-like protein IGHV4OR15-8 isoform X1 [K06856]
  105525098: putative V-set and immunoglobulin domain-containing-like protein IGHV4OR15-8 [K06856]
  105525110: uncharacterized protein LOC105525110 [K06856]
  105525116: uncharacterized protein LOC105525116 [K06856]
  FOXO1 (105512518): forkhead box protein O1 [K07201]
  HHEX (105515930): homeobox protein HEX [K08024]
  RUNX1 (105517495): runt-related transcription factor 1 [K08367]
  RXRA (105503967): retinoic acid receptor RXR-alpha isoform X1 [K08524]
  RXRB (105514236): retinoic acid receptor RXR-beta isoform X1 [K08525]
  RXRG (105505513): retinoic acid receptor RXR-gamma isoform X1 [K08526]
  RARA (105503096): retinoic acid receptor alpha [K08527]
  PPARG (105519098): peroxisome proliferator-activated receptor gamma [K08530]
  NR4A3 (105509984): nuclear receptor subfamily 4 group A member 3 [K08559]
  CDK14 (105521869): cyclin-dependent kinase 14 isoform X1 [K08821; EC 2.7.11.22]
  BMP2K (105511621): BMP-2-inducible protein kinase [K08854; EC 2.7.11.1]
  MAF (105511965): transcription factor Maf [K09035]
  ATF1 (105507597): activating transcription factor 1 [K09053]
  TCF3 (105527628): transcription factor E2-alpha [K09063]
  TFE3 (105514999): transcription factor E3 [K09105]
  MYCN (105511848): N-myc proto-oncogene protein [K09109]
  KMT2A (105501211): histone-lysine N-methyltransferase 2A [K09186; EC 2.1.1.354]
  WT1 (105507732): Wilms tumor protein 1 [K09234]
  REL (105511640): c-Rel proto-oncogene protein [K09254]
  RUNX2 (105524875): runt-related transcription factor 2 [K09278]
  HMGA2 (105502635): high mobility group AT-hook protein 2 [K09283]
  PAX8 (105524290): paired box protein 8 [K09293]
  ZEB1 (105519563): zinc finger homeobox protein 1 [K09299]
  TLX1 (105507128): T-cell leukemia homeobox protein 1 [K09340]
  PBX1 (105505508): pre-B-cell leukemia transcription factor 1 [K09355]
  PAX7 (105506028): paired box protein 3/7 [K09381]
  PAX3 (105518780): paired box protein 3/7 [K09381]
  PAX5 (105509915): paired box protein 5 [K09383]
  ETV1 (105512392): ets translocation variant 1 [K09431]
  ERG (105520355): transcriptional regulator ERG [K09435]
  FLI1 (105506491): friend leukemia integration 1 transcription factor [K09436]
  FEV (105504782): ETS oncogene family protein FEV [K09437]
  SPI1 (105527135): transcription factor PU.1 [K09438]
  MITF (105515350): microphthalmia-associated transcription factor [K09455]
  TMPRSS2 (105520467): transmembrane protease serine 2 [K09633; EC 3.4.21.122]
  CXCL8 (105501285): interleukin-8 [K10030]
  CEBPE (105503773): CCAAT/enhancer binding protein (C/EBP), epsilon [K10051]
  RUNX1T1 (105508227): LOW QUALITY PROTEIN: protein CBFA2T1 [K10053]
  PML (105505178): protein PML isoform X1 [K10054; EC 2.3.2.-]
  ZBTB16 (105501048): zinc finger and BTB domain-containing protein 16 [K10055]
  JUP (105503031): junction plakoglobin [K10056]
  IGFBP3 (105515089): insulin-like growth factor-binding protein 3 [K10138]
  DDB2 (105527128): DNA damage-binding protein 2 isoform X1 [K10140]
  CCND2 (105503930): G1/S-specific cyclin-D2 [K10151]
  ZBTB17 (105510227): zinc finger and BTB domain-containing protein 17 isoform X1 [K10500]
  105511227: uncharacterized protein LOC105511227 [K10785]
  105511417: uncharacterized protein LOC105511417 [K10785]
  MPO (105520104): myeloperoxidase [K10789; EC 1.11.2.2]
  105502618: histone H3.3-like [K11253]
  105515632: LOW QUALITY PROTEIN: uncharacterized protein LOC105515632 [K11253]
  105515633: LOW QUALITY PROTEIN: uncharacterized protein LOC105515633 [K11253]
  105526735: histone H3.1 [K11253]
  105526755: histone H3.1 [K11253]
  105526835: uncharacterized protein LOC105526835 [K11253]
  NSD2 (105508014): histone-lysine N-methyltransferase NSD2 isoform X1 [K11424; EC 2.1.1.357]
  DOT1L (105527695): histone-lysine N-methyltransferase, H3 lysine-79 specific [K11427; EC 2.1.1.360]
  KDM6A (105509441): lysine-specific demethylase 6A isoform X1 [K11447; EC 1.14.11.68]
  JMJD1C (105513249): jumonji domain-containing protein 1C [K11449; EC 1.14.11.-]
  105527518: polycomb group RING finger protein 4 [K11459]
  SIN3A (105505141): paired amphipathic helix protein Sin3a [K11644]
  DDX5 (105517559): probable ATP-dependent RNA helicase DDX5 isoform X3 [K12823; EC 5.6.2.7]
  FUS (105505707): RNA-binding protein FUS [K13098]
  PRCC (105502087): proline-rich protein PRCC [K13105]
  EWSR1 (105506610): RNA-binding protein EWS [K13209]
  BAK1 (105514219): bcl-2 homologous antagonist/killer isoform X1 [K14021]
  NFKBIZ (105521011): NF-kappa-B inhibitor zeta [K14242]
  TAF15 (105518769): transcription initiation factor TFIID subunit 15 [K14651]
  MEN1 (105512196): menin [K14970]
  AFF1 (105518708): AF4/FMR2 family member 1 [K15184]
  MLLT3 (105503456): YEATS domain-containing protein 1/3 [K15187]
  MLLT1 (105512950): YEATS domain-containing protein 1/3 [K15187]
  CCNT1 (105507650): cyclin T [K15188]
  CCNT2 (105508811): cyclin T [K15188]
  ARNT2 (105509223): aryl hydrocarbon receptor nuclear translocator 2 [K15589]
  ETV4 (105510401): ets translocation variant 4 [K15592]
  ETV5 (105519841): ets translocation variant 5 [K15593]
  LYL1 (105520925): protein lyl-1 [K15604]
  KLF3 (105516789): krueppel-like factor 3 [K15605]
  TLX3 (105515841): T-cell leukemia homeobox protein 3 [K15607]
  PBX3 (105504092): pre-B-cell leukemia transcription factor 3 [K15610]
  LMO2 (105507750): rhombotin-2 [K15612]
  MEIS1 (105514133): homeobox protein Meis1 [K15613]
  SIX1 (105526045): homeobox protein SIX1 [K15614]
  SIX4 (105526046): homeobox protein SIX4 [K15615]
  EYA1 (105510935): eyes absent homolog 1 isoform X1 [K15616; EC 3.1.3.48]
  LDB1 (105507112): LIM domain-binding protein 1 isoform X1 [K15617]
  BCL6 (105525823): B-cell lymphoma 6 protein [K15618]
  SPINT1 (105504955): kunitz-type protease inhibitor 1 isoform X1 [K15619]
  BAIAP3 (105522879): BAI1-associated protein 3 [K15621]
  MLF1 (105523968): myeloid leukemia factor 1 [K15622]
  SS18L1 (105506384): protein SSXT [K15623]
  SS18 (105509792): protein SSXT [K15623]
  NUPR1 (105505627): nuclear protein 1 [K15626]
  ASPSCR1 (105505532): tether containing UBX domain for GLUT4 [K15627]
  BIRC3 (105500933): baculoviral IAP repeat-containing protein 3 [K16060]
  BIRC2 (105500934): baculoviral IAP repeat-containing protein 2 isoform X1 [K16060]
  ID2 (105525342): DNA-binding protein inhibitor ID2 [K17693]
  DUSP6 (105505613): dual specificity protein phosphatase 6 isoform X1 [K21946; EC 3.1.3.16, 3.1.3.48]
  HOXA9 (105509376): homeobox protein Hox-A9 [K21950]
  HOXA11 (105509379): homeobox protein Hox-A11 [K21951]
  BCL11B (105518556): B-cell lymphoma/leukemia 11B [K22046]
